Organism: Macaca mulatta

Receptors in cell-cell communication lists:
1. ACKR1 (Atypical chemokine receptor 1): listed by ConnectomeDB2025; inferred from the human pair; PMID 15358176
2. ACKR2: listed by ConnectomeDB2025; inferred from the human pair; PMID 33801414
3. CCR3 (C-C chemokine receptor type 3): listed by ConnectomeDB2025; inferred from the human pair; PMID 11110785
4. CXCR3: listed by ConnectomeDB2025; inferred from the human pair; PMID 10233762, 10556837, 12571234, 15761110, 28724396, 9064356, 9660793
5. GPR182: listed by ConnectomeDB2025; inferred from the human pair; PMID 33875597
6. SDC4: listed by ConnectomeDB2025; inferred from the human pair; PMID 20484822
7. TLR4: listed by ConnectomeDB2025; inferred from the human pair; PMID 28724396

Ligand: CXCL10
Protein name: C-X-C motif chemokine 10